L-lysine degradation via saccharopine pathway in Schistosoma margrebowiei

Class: Amino-acid degradation. Proteins placed by automatic annotation (unreviewed entries).

Other members. Genes: SMRZ_LOCUS5461 (A0A183LNT6)
